# Cell cycle organisation > cell cycle control > cyclin-dependent regulation > cyclin activities > cyclin (CYL1)

Organism: Carica papaya
Source: MapMan bin assignment (PLAZA 5.0)

Genes assigned to this bin (2):
- Cpa.g.sc200.27
- Cpa.g.sc55.119

Identifier: 13.1.1.1.10
Parent bin: Cell cycle organisation > cell cycle control > cyclin-dependent regulation > cyclin activities
